Vesicle trafficking > endocytic trafficking > ESCRT-mediated sorting > ESCRT-III complex > associated component VPS46/CHMP1
Brassica rapa, MapMan bin assignment (PLAZA 5.0)

Identifier: 22.4.1.3.5
Parent bin: Vesicle trafficking > endocytic trafficking > ESCRT-mediated sorting > ESCRT-III complex

Genes assigned to this bin (3):
- BraA02t06880Z
- BraA07t30637Z
- BraA07t31455Z
